Organism: Bailinhaonella thermotolerans. Proteins placed by automatic annotation (unreviewed entries).

Member: galactokinase (EC 2.7.1.6). Genes: galK (D5H75_37295, A0A3A4AK84)
  alpha-D-galactose + ATP = alpha-D-galactose 1-phosphate + ADP + H(+) [RHEA:13553]
Member: UDP-glucose--hexose-1-phosphate uridylyltransferase (EC 2.7.7.12). Genes: galT (D5H75_36940, A0A3A4A0C7)
  alpha-D-galactose 1-phosphate + UDP-alpha-D-glucose = alpha-D-glucose 1-phosphate + UDP-alpha-D-galactose [RHEA:13989]
Member: UDP-glucose 4-epimerase (EC 5.1.3.2). Genes: galE (D5H75_32735, A0A3A4AB52)
  UDP-alpha-D-glucose = UDP-alpha-D-galactose [RHEA:22168]

Pathway: galactose metabolism (carbohydrate metabolism) in Bailinhaonella thermotolerans.
